Arginine biosynthesis - Staphylococcus shinii
KEGG pathway spsd00220
Organism: Staphylococcus shinii (Prokaryotes > Bacteria > Bacilli > Staphylococcus)
Projected from a reference pathway through KEGG orthologs, so not all of it need apply to this organism.
Only part of this genome's gene assignments is listed here.
Class: Metabolism > Amino acid metabolism

## Arginine biosynthesis, ornithine => arginine (module M00844, complete in this genome)
1) Carbamoyl phosphate + L-Ornithine => L-Citrulline. Carbamoyl phosphate + L-Ornithine <=> Orthophosphate + L-Citrulline (R01398, EC 2.1.3.3). Catalysed by ornithine carbamoyltransferase: argF (JMB28_01785).
2) L-Citrulline + L-Aspartate => N-(L-Arginino)succinate. ATP + L-Citrulline + L-Aspartate <=> AMP + Diphosphate + N-(L-Arginino)succinate (R01954, EC 6.3.4.5). Catalysed by argininosuccinate synthase: JMB28_09845.
3) N-(L-Arginino)succinate => L-Arginine + Fumarate. N-(L-Arginino)succinate <=> Fumarate + L-Arginine (R01086, EC 4.3.2.1). Catalysed by argininosuccinate lyase: argH (JMB28_09850).

## Ornithine-ammonia cycle (module M00978, partly present)
1) Ammonia => L-Glutamine. ATP + L-Glutamate + Ammonia <=> ADP + Orthophosphate + L-Glutamine (R00253, EC 6.3.1.2). Catalysed by glutamine synthetase: JMB28_01035, glnA (JMB28_08160).
2) L-Glutamine => Carbamoyl phosphate. 2 ATP + L-Glutamine + HCO3- + H2O <=> 2 ADP + Orthophosphate + L-Glutamate + Carbamoyl phosphate (R00575, EC 6.3.5.5). Catalysed by carbamoyl-phosphate synthase large subunit: carB (JMB28_08760); carbamoyl-phosphate synthase small subunit: carA (JMB28_08765).
3) Carbamoyl phosphate => L-Citrulline. Reaction R01398 (argF), as in step 1 of module M00844.
4) L-Citrulline => N-(L-Arginino)succinate. Reaction R01954 (JMB28_09845), as in step 2 of module M00844.
5) N-(L-Arginino)succinate => L-Arginine. Reaction R01086 (argH), as in step 3 of module M00844.
6) L-Arginine => CO2 + Ammonia. Reaction R13308.

## Ornithine biosynthesis, glutamate => ornithine (module M00028, partly present)
1) L-Glutamate => N-Acetyl-L-glutamate. Acetyl-CoA + L-Glutamate <=> CoA + N-Acetyl-L-glutamate (R00259, EC 2.3.1.1). Catalysed by glutamate N-acetyltransferase / amino-acid N-acetyltransferase: argJ (JMB28_01740).
2) N-Acetyl-L-glutamate => N-Acetyl-L-glutamate 5-phosphate. ATP + N-Acetyl-L-glutamate <=> ADP + N-Acetyl-L-glutamate 5-phosphate (R02649, EC 2.7.2.8). Catalysed by acetylglutamate kinase: argB (JMB28_01745).
3) N-Acetyl-L-glutamate 5-phosphate => N-Acetyl-L-glutamate 5-semialdehyde. N-Acetyl-L-glutamate 5-semialdehyde + Orthophosphate + NADP+ <=> N-Acetyl-L-glutamate 5-phosphate + NADPH + H+ (R03443, EC 1.2.1.38). Catalysed by N-acetyl-gamma-glutamyl-phosphate reductase: JMB28_01735.
4) N-Acetyl-L-glutamate 5-semialdehyde => N-Acetylornithine. Reaction R02283.
5) N-Acetylornithine <=> L-Ornithine. N-Acetylornithine + L-Glutamate <=> L-Ornithine + N-Acetyl-L-glutamate (R02282, EC 2.3.1.35). Catalysed by glutamate N-acetyltransferase / amino-acid N-acetyltransferase: argJ.

## Further reactions
- L-Arginine => L-Ornithine + Urea. L-Arginine + H2O <=> L-Ornithine + Urea (R00551, EC 3.5.3.1). Catalysed by arginase: JMB28_00705, rocF (JMB28_04310).
- L-Glutamate <=> Ammonia. L-Glutamate + NAD+ + H2O <=> 2-Oxoglutarate + Ammonia + NADH + H+ (R00243, EC 1.4.1.2). Catalysed by glutamate dehydrogenase: JMB28_09860, JMB28_11780.
- Ammonia <=> Carbamoyl phosphate. ATP + Ammonia + HCO3- <=> ADP + Carbamoyl phosphate + H2O (R00150, EC 2.7.2.2). Catalysed by carbamate kinase: arcC (JMB28_12650).
- L-Arginine <=> L-Citrulline. 2 L-Arginine + 3 Reduced flavodoxin + 4 Oxygen <=> 2 L-Citrulline + 2 Nitric oxide + 3 Oxidized flavodoxin + 4 H2O (R11711, EC 1.14.14.47). Catalysed by nitric-oxide synthase, bacterial: JMB28_05100.
- L-Glutamine => Ammonia. L-Glutamine + H2O <=> L-Glutamate + Ammonia (R00256, EC 3.5.1.2, 6.3.5.5). Catalysed by carbamoyl-phosphate synthase large subunit: carB; carbamoyl-phosphate synthase small subunit: carA; phosphoribosylformylglycinamidine synthase subunit PurQ / glutaminase: purQ (JMB28_09340).
- Urea => Ammonia + HCO3-. Urea + 2 H2O <=> HCO3- + 2 Ammonia (R13420, EC 3.5.1.5). Catalysed by urease subunit alpha: ureC (JMB28_01970); urease subunit beta: JMB28_01975; urease subunit gamma: JMB28_01980.

## Modules complete in this genome
- Arginine biosynthesis, ornithine => arginine (M00844)
